Clusters of the STRING functional association network
Organism: Xenopus tropicalis

Small-subunit processome, and RNA 3-terminal phosphate cyclase (RTC), insert domain: nat10, aatf, PDCD11, fbl, scrn3, mis18bp1, ENSXETP00000007772, senp6, rtca, ngdn, rrp7a, utp3, LOC101732009, Imp4, snu13, noc4l, imp3, RRP9, dcaf13, nol6, wdr3, bms1, fcf1, EMG1, utp6, nop56, tbl3, krr1, utp18, utp4, utp20, aftph, nop14, WDR43, wdr75, utp11, wdr36, utp15, nol10, utp14a, WDR46, glmn, nop58, rcl1, mphosph10
SCF ubiquitin ligase complex, and Branchiomotor neuron axon guidance: map3k13, mycbp2, rfwd3-2, LOC100497319, SPSB1, PAWR, fbxo45, spsb4, fbxo25, fbxo32, fbxo4, fbxl15, ddx3x, DISP3, bclaf3, LOC101731802, FBXO9, fbxo11, fbxo33, fbxl14, asap1
SCF ubiquitin ligase complex, and RPEL repeat: rfwd3-2, fbxo25, fbxo32, fbxo4, fbxl15, DISP3, bclaf3, LOC101731802, FBXO9, fbxo11, fbxo33, fbxl14, asap1
SCF ubiquitin ligase complex: fbxo25, fbxo32, fbxo4, fbxl15, FBXO9, fbxo11, fbxo33, fbxl14
Mixed, incl. Branchiomotor neuron axon guidance, and Positive regulation of response to reactive oxygen species: map3k13, mycbp2, LOC100497319, SPSB1, PAWR, fbxo45, spsb4, ddx3x
Small-subunit processome, and Positive regulation of rRNA processing: nat10, aatf, PDCD11, fbl, scrn3, senp6, ngdn, rrp7a, utp3, Imp4, snu13, noc4l, imp3, RRP9, dcaf13, nol6, wdr3, bms1, fcf1, EMG1, utp6, nop56, tbl3, krr1, utp18, utp4, utp20, aftph, WDR43, wdr75, utp11, wdr36, utp15, nol10, utp14a, WDR46, glmn, nop58, rcl1, mphosph10
CCDC84-like, and Negative regulation of cilium assembly: ccp110, CCDC84, CEP97, ccnf, entr1
Mixed, incl. Cul5-RING ubiquitin ligase complex, and Spliceosomal complex disassembly: kiaa1324l, LOC100486157, obi1, LOC100490088, ric8a-2, ibtk, ENSXETP00000038532, fbxw2, ankrd9, APBA3, DNAJC5B, dnajc17, secisbp2l
Mixed, incl. AP-1 complex subunit sigma, and Spliceosomal complex disassembly: ibtk, ankrd9, APBA3, dnajc17, secisbp2l
Small-subunit processome, and Positive regulation of rRNA processing: nat10, aatf, PDCD11, fbl, scrn3, ngdn, rrp7a, utp3, Imp4, snu13, noc4l, imp3, RRP9, dcaf13, nol6, wdr3, bms1, fcf1, utp6, nop56, tbl3, krr1, utp18, utp4, utp20, WDR43, wdr75, utp11, wdr36, utp15, nol10, utp14a, WDR46, nop58, mphosph10
Mixed, incl. Putative ephrin-receptor like, and BPTI/Kunitz family of serine protease inhibitors.: kiaa1324l, LOC100490088, ric8a-2, ENSXETP00000038532, fbxw2
Mixed, incl. TMC domain, and Von Willebrand factor type A domain: MYOM3, ccdc185, LOC100145255, spats1, tmc6, TMC5, fbxo36, acin1, ENSXETP00000047949, dnajc14
TMC domain, and Domain of unknown function (DUF4659): ccdc185, spats1, tmc6, TMC5, dnajc14
Small-subunit processome, and Positive regulation of rRNA processing: nat10, PDCD11, scrn3, ngdn, rrp7a, utp3, Imp4, noc4l, imp3, RRP9, nol6, wdr3, bms1, utp6, tbl3, krr1, utp18, utp4, utp20, WDR43, wdr75, utp11, wdr36, utp15, nol10, utp14a, WDR46, mphosph10
Von Willebrand factor type A domain, and F-box-like domain superfamily: MYOM3, LOC100145255, fbxo36, acin1, ENSXETP00000047949
Mixed, incl. PITH domain, and THAP-type zinc finger superfamily: tnip2, ODR4, txnl1, TOX, nxnl2
Small-subunit processome, and Positive regulation of rRNA processing: nat10, PDCD11, scrn3, utp3, noc4l, RRP9, nol6, wdr3, bms1, utp6, tbl3, utp4, utp20, WDR43, wdr75, wdr36, utp15, nol10, utp14a, WDR46, mphosph10
Small-subunit processome, and Positive regulation of rRNA processing: nat10, PDCD11, scrn3, noc4l, RRP9, wdr3, bms1, utp6, tbl3, utp4, utp20, WDR43, wdr75, wdr36, utp15, WDR46
Mixed, incl. mRNA editing complex, and 2OG-Fe(II) oxygenase superfamily: ythdc2, antkmt, CSKMT, atpsckmt, iglon5, fto, VIRMA, plpp6, jmjd4, carmil3, mettl14, wtap, RBM15, mettl11b, etfbkmt, eef1aknmt, ZC3H13, mettl9, TM9SF4, mettl5, ythdf1, LOC100488253, vcpkmt, eef1akmt1, METTL23, ALKBH7, ythdf2, alkbh5, mettl18, eef2kmt, mettl22, alkbh6, mettl21a, rbm15b, pcif1, mettl3, ccdc33, alkbh2, mettl4, alkbh1, eef1akmt2, alkbh8, tmem104, METTL25, cbll1, kin, mettl7a.2, mettl2b, ythdf3, tmed5, alkbh4, mettl16
Mixed, incl. mRNA editing complex, and 2OG-Fe(II) oxygenase superfamily: ythdc2, fto, VIRMA, jmjd4, mettl14, wtap, RBM15, ZC3H13, ythdf1, ALKBH7, ythdf2, alkbh5, alkbh6, rbm15b, pcif1, mettl3, alkbh2, mettl4, alkbh1, alkbh8, cbll1, ythdf3, alkbh4, mettl16
mRNA editing complex, and YT521-B-like domain: ythdc2, fto, VIRMA, mettl14, wtap, RBM15, ZC3H13, ythdf1, ythdf2, alkbh5, rbm15b, pcif1, mettl3, cbll1, ythdf3, mettl16
90S preribosome, and DNA polymerase binding: nat10, PDCD11, scrn3, wdr3, bms1, utp6, tbl3, utp4, utp20, wdr36, WDR46
mRNA editing complex, and mRNA N6-methyladenosine dioxygenase activity: ythdc2, fto, VIRMA, mettl14, wtap, ZC3H13, ythdf1, alkbh5, mettl3, cbll1, mettl16
mRNA editing complex: VIRMA, mettl14, wtap, ZC3H13, mettl3, cbll1
Mixed, incl. t-UTP complex, and AARP2CN (NUC121) domain: nat10, PDCD11, scrn3, bms1, utp4, utp20
2OG-Fe(II) oxygenase superfamily: jmjd4, ALKBH7, alkbh6, alkbh2, alkbh1, alkbh8
Mixed, incl. Lysine methyltransferase, and Protein-lysine N-methyltransferase activity: antkmt, CSKMT, atpsckmt, iglon5, plpp6, mettl11b, etfbkmt, eef1aknmt, mettl9, TM9SF4, mettl5, LOC100488253, vcpkmt, eef1akmt1, METTL23, mettl18, eef2kmt, mettl22, mettl21a, eef1akmt2, tmem104, METTL25, kin, mettl7a.2, mettl2b, tmed5
Mixed, incl. Lysine methyltransferase, and Ribosomal protein L11 methyltransferase (PrmA): antkmt, atpsckmt, iglon5, mettl11b, etfbkmt, mettl9, mettl5, LOC100488253, vcpkmt, eef1akmt1, METTL23, mettl18, eef2kmt, mettl22, mettl21a, eef1akmt2, tmem104, METTL25, kin, mettl7a.2, mettl2b
Mixed, incl. Lysine methyltransferase, and Protein methylation: atpsckmt, etfbkmt, vcpkmt, eef1akmt1, METTL23, mettl18, eef2kmt, mettl22, mettl21a, eef1akmt2, kin
Protein methylation, and Peptidyl-histidine methylation: etfbkmt, eef1akmt1, mettl18, mettl21a, eef1akmt2
Mixed, incl. tRNA N(3)-methylcytidine methyltransferase METTL2/6/8-like, and Methyltransferase domain: mettl9, mettl5, LOC100488253, METTL25, mettl7a.2, mettl2b
Mixed, incl. Geranylgeranyl diphosphate metabolic process, and Spermine/spermidine synthase domain: CSKMT, plpp6, eef1aknmt, TM9SF4, tmed5
Mixed, incl. Gamma-aminobutyric acid A receptor/Glycine receptor alpha, and FAD binding domain: mical3, LYRM1, fmc1, etfrf1, LOC101730686, gabra2, rlim-2, gabrd-3, mfsd4a-2, F7BIP9_XENTR, lyrm9
Gamma-aminobutyric acid A receptor/Glycine receptor alpha, and FAD binding domain: mical3, LOC101730686, gabra2, gabrd-3, mfsd4a-2, F7BIP9_XENTR
Mixed, incl. Rubisco LSMT substrate-binding, and Choline binding: SLC5A7, hrh3-2, setd6, pcdh9, mob1a-2, LOC100492076, prmt6, havcr1, setd4, ntmt1, slc37a2, pcdh11x, srgap3, setd3, SLC5A6, nova1
Mixed, incl. Rubisco LSMT substrate-binding, and Choline binding: SLC5A7, setd6, LOC100492076, prmt6, havcr1, setd4, ntmt1, slc37a2, srgap3, setd3, SLC5A6
Rubisco LSMT substrate-binding, and N-terminal protein amino acid methylation: setd6, prmt6, setd4, ntmt1, srgap3, setd3
Pwp2p-containing subcomplex of 90S preribosome, and rRNA 5-end processing: wdr3, utp6, tbl3, wdr36, WDR46
Choline binding, and Biotin transport: SLC5A7, LOC100492076, havcr1, slc37a2, SLC5A6
Sequence-specific mRNA binding, and Homophilic cell adhesion via plasma membrane adhesion molecules: hrh3-2, pcdh9, mob1a-2, pcdh11x, nova1
